pAo_RIB40 (panAsp-GEM): Melanin biosynthesis
Organism: Aspergillus oryzae
4 reactions and 9 genes.

reaction | equation | compartment | EC | gene rule | PMID
r1873: Tyrosinase | oxygen + L-tyrosine → L-dopaquinone + H2O | extracellular | 1.14.18.1 | cluster_10473 or cluster_12676 or cluster_5411 or cluster_5521 | -
r1877: Tyrosinase | oxygen + L-tyrosine → L-dopaquinone + H2O | cytoplasm | 1.14.18.1 | cluster_1103 or cluster_12676 or cluster_3325 or cluster_3446 or cluster_6225 or cluster_7055 | -
r1883: Spontaneous conversion | L-dopaquinone → 2,3-dihydroxyindole | cytoplasm | - | - | -
r1884: Spontaneous conversion | 2,3-dihydroxyindole → melanins | cytoplasm | - | - | -

Genes: cluster_10473, cluster_12676, cluster_5411, cluster_5521, cluster_1103, cluster_3325, cluster_3446, cluster_6225, cluster_7055